Organism: Parasynechococcus marenigrum WH 8102. Proteins placed by automatic annotation (unreviewed entries).

Sub-pathway: phenylpyruvate from prephenate
Step 1 of 1: prephenate dehydratase (EC 4.2.1.51). Genes: pheA (SYNW2142, Q7TTS9)
  prephenate + H(+) = 3-phenylpyruvate + CO2 + H2O [RHEA:21648]

Pathway: L-phenylalanine biosynthesis (amino-acid biosynthesis) in Parasynechococcus marenigrum WH 8102.
